Biotin metabolism - Musicola paradisiaca
KEGG pathway dda00780
Organism: Musicola paradisiaca (Prokaryotes > Bacteria > Enterobacteria > Musicola)
The steps and any description are KEGG's general ones. This genome's genes are matched to them by orthology.
Class: Metabolism > Metabolism of cofactors and vitamins

## Pimeloyl-ACP biosynthesis, BioC-BioH pathway, malonyl-ACP => pimeloyl-ACP (module M00572, complete in this genome)
(1) Malonyl-[acyl-carrier protein] => Malonyl-[acp] methyl ester. S-Adenosyl-L-methionine + Malonyl-[acyl-carrier protein] <=> S-Adenosyl-L-homocysteine + Malonyl-[acp] methyl ester (R09543, EC 2.1.1.197). Catalysed by malonyl-CoA O-methyltransferase: Dd703_2440.
(2) Malonyl-[acp] methyl ester => 3-Ketoglutaryl-[acp] methyl ester. Malonyl-[acp] methyl ester + Malonyl-[acyl-carrier protein] <=> 3-Ketoglutaryl-[acp] methyl ester + CO2 + Acyl-carrier protein (R10115, EC 2.3.1.179, 2.3.1.41). Catalysed by 3-oxoacyl-[acyl-carrier-protein] synthase I: Dd703_2585; 3-oxoacyl-[acyl-carrier-protein] synthase II: Dd703_1589.
(3) 3-Ketoglutaryl-[acp] methyl ester => 3-Hydroxyglutaryl-[acp] methyl ester. 3-Ketoglutaryl-[acp] methyl ester + NADPH + H+ <=> 3-Hydroxyglutaryl-[acp] methyl ester + NADP+ (R10116, EC 1.1.1.100). Catalysed by 3-oxoacyl-[acyl-carrier protein] reductase: Dd703_0684, Dd703_1587, Dd703_1811.
(4) 3-Hydroxyglutaryl-[acp] methyl ester => Enoylglutaryl-[acp] methyl ester. 3-Hydroxyglutaryl-[acp] methyl ester <=> Enoylglutaryl-[acp] methyl ester + H2O (R10117, EC 4.2.1.59). Catalysed by 3-hydroxyacyl-[acyl-carrier-protein] dehydratase: Dd703_2969.
(5) Enoylglutaryl-[acp] methyl ester => Glutaryl-[acp] methyl ester. Enoylglutaryl-[acp] methyl ester + NADPH + H+ <=> Glutaryl-[acp] methyl ester + NADP+ (R10118, EC 1.3.1.10). Catalysed by enoyl-[acyl-carrier protein] reductase I: Dd703_1713.
(6) Glutaryl-[acp] methyl ester => 3-Ketopimeloyl-[acp] methyl ester. Glutaryl-[acp] methyl ester + Malonyl-[acyl-carrier protein] <=> 3-Ketopimeloyl-[acp] methyl ester + CO2 + Acyl-carrier protein (R10119, EC 2.3.1.179, 2.3.1.41). Catalysed by 3-oxoacyl-[acyl-carrier-protein] synthase I: Dd703_2585; 3-oxoacyl-[acyl-carrier-protein] synthase II: Dd703_1589.
(7) 3-Ketopimeloyl-[acp] methyl ester => 3-Hydroxypimeloyl-[acp] methyl ester. 3-Ketopimeloyl-[acp] methyl ester + NADPH + H+ <=> 3-Hydroxypimeloyl-[acp] methyl ester + NADP+ (R10120, EC 1.1.1.100). Catalysed by 3-oxoacyl-[acyl-carrier protein] reductase: Dd703_0684, Dd703_1587, Dd703_1811.
(8) 3-Hydroxypimeloyl-[acp] methyl ester => Enoylpimeloyl-[acp] methyl ester. 3-Hydroxypimeloyl-[acp] methyl ester <=> Enoylpimeloyl-[acp] methyl ester + H2O (R10121, EC 4.2.1.59). Catalysed by 3-hydroxyacyl-[acyl-carrier-protein] dehydratase: Dd703_2969.
(9) Enoylpimeloyl-[acp] methyl ester => Pimeloyl-[acyl-carrier protein] methyl ester. Enoylpimeloyl-[acp] methyl ester + NADPH + H+ <=> Pimeloyl-[acyl-carrier protein] methyl ester + NADP+ (R10122, EC 1.3.1.10). Catalysed by enoyl-[acyl-carrier protein] reductase I: Dd703_1713.
(10) Pimeloyl-[acyl-carrier protein] methyl ester => Pimeloyl-[acyl-carrier protein]. Pimeloyl-[acyl-carrier protein] methyl ester + H2O <=> Pimeloyl-[acyl-carrier protein] + Methanol (R09725, EC 3.1.1.85). Catalysed by pimeloyl-[acyl-carrier protein] methyl ester esterase: Dd703_0318.

## Biotin biosynthesis, pimeloyl-ACP/CoA => biotin (module M00123, complete in this genome)
(1) Pimeloyl-[acyl-carrier protein] => 8-Amino-7-oxononanoate. Pimeloyl-[acyl-carrier protein] + L-Alanine <=> 8-Amino-7-oxononanoate + Acyl-carrier protein + CO2 (R10124, EC 2.3.1.47). Catalysed by 8-amino-7-oxononanoate synthase: Dd703_2441.
(2) New starting compound: Pimeloyl-CoA => 8-Amino-7-oxononanoate. Pimeloyl-CoA + L-Alanine <=> 8-Amino-7-oxononanoate + CoA + CO2 (R03210, EC 2.3.1.47). Catalysed by 8-amino-7-oxononanoate synthase: Dd703_2441.
(3) 8-Amino-7-oxononanoate => 7,8-Diaminononanoate. S-Adenosyl-L-methionine + 8-Amino-7-oxononanoate <=> S-Adenosyl-4-methylthio-2-oxobutanoate + 7,8-Diaminononanoate (R03231, EC 2.6.1.62). Catalysed by adenosylmethionine---8-amino-7-oxononanoate aminotransferase: Dd703_2443.
(4) 7,8-Diaminononanoate => Dethiobiotin. ATP + 7,8-Diaminononanoate + CO2 <=> ADP + Orthophosphate + Dethiobiotin (R03182, EC 6.3.3.3). Catalysed by dethiobiotin synthetase: Dd703_1895, Dd703_2439.
(5) Dethiobiotin => Biotin. Dethiobiotin + Sulfur donor + 2 S-Adenosyl-L-methionine + 2 e- + 2 H+ <=> Biotin + 2 L-Methionine + 2 5'-Deoxyadenosine (R01078, EC 2.8.1.6). Catalysed by biotin synthase: Dd703_2442.

## Further reactions
- 8-Amino-7-(carboxyamino)nonanoate => Dethiobiotin. 8-Amino-7-(carboxyamino)nonanoate + ATP <=> Dethiobiotin + ADP + Orthophosphate (R12934, EC 6.3.3.3). Catalysed by dethiobiotin synthetase: Dd703_1895, Dd703_2439.
- Biotin => Biotinyl-5'-AMP. ATP + Biotin <=> Diphosphate + Biotinyl-5'-AMP (R01074, EC 6.3.4.15). Catalysed by BirA family transcriptional regulator, biotin operon repressor / biotin---[acetyl-CoA-carboxylase] ligase: Dd703_3740.
- Biotinyl-5'-AMP => Holo-[carboxylase]. Biotinyl-5'-AMP + Apo-[carboxylase] <=> AMP + Holo-[carboxylase] (R05145, EC 6.3.4.15). Catalysed by BirA family transcriptional regulator, biotin operon repressor / biotin---[acetyl-CoA-carboxylase] ligase: Dd703_3740.
- Biotin sulfoxide => Biotin. Biotin sulfoxide + NADPH + H+ <=> Biotin + NADP+ + H2O (R10127, EC 1.-.-.-). Catalysed by biotin/methionine sulfoxide reductase: Dd703_3160.

## Modules complete in this genome
- Biotin biosynthesis, pimeloyl-ACP/CoA => biotin (M00123)
- Pimeloyl-ACP biosynthesis, BioC-BioH pathway, malonyl-ACP => pimeloyl-ACP (M00572)
